Protein modification > phosphorylation > CMGC protein kinase superfamily > CK-II protein kinase heterodimer > regulatory subunit beta
Ananas comosus, MapMan bin assignment (PLAZA 5.0)

Identifier: 18.4.3.9.2
Parent bin: Protein modification > phosphorylation > CMGC protein kinase superfamily > CK-II protein kinase heterodimer

Genes assigned to this bin (5):
- Aco018288
- LOC109726137 (casein kinase II subunit beta-3-like)
- Aco024490
- LOC109707884 (casein kinase II subunit beta-1-like)
- Aco011644
